Clusters of the STRING functional association network
Organism: Chromobacterium violaceum ATCC 12472
Each line gives the genes, then the name.

prfA, prmB, hemK, ychF, pth -> Methyltransferase HemK-like, and Peptide chain release factor
ompR, ompB, CV_RS02310, CV_0473, phoB, phoR, CV_RS02905, CV_RS02910, CV_RS03710, CV_RS03715, qseB, qseC, CV_RS09360, cheY1, armS, CV_RS12900, CV_3089, CV_RS15250, CV_RS15255, rstA, rstB -> Two-component regulatory system, and Signal transduction histidine kinase, dimerisation/phosphoacceptor domain
ompR, ompB, CV_RS02310, CV_0473, CV_RS02905, CV_RS02910, qseB, qseC, CV_RS09360, cheY1, armS, CV_RS12900, CV_3089 -> Two-component regulatory system, and Signal transduction histidine kinase, dimerisation/phosphoacceptor domain
CV_RS02905, CV_RS02910, qseB, qseC, cheY1, armS, CV_RS12900 -> OmpR/PhoB-type DNA-binding domain, and Signal transduction histidine kinase, dimerisation/phosphoacceptor domain
ompR, ompB, CV_RS02310, CV_0473, CV_RS09360, CV_3089 -> Mixed, incl. Two-component regulatory system, and PAS fold-4
CV_RS12950, CV_RS12955, CV_RS15415, CV_RS16980, CV_RS16985, CV_RS17280 -> PPM-type phosphatase-like domain, and Anti-sigma factor antagonist activity
CV_RS00400, cafA, rhlE3, rsfS, gidA, gidB, obg, rhlE4, rlmB, CV_RS05685, pnp, hrpA, CV_RS07760, pcnB, rne, CV_RS09910, rluD, CV_RS11760, rhlE2, dbpA, rhlE1, rpsA, CV_RS15630, nnrE, CV_RS16875, rnr, CV_RS17875, rluA, rph, ylqF, engB, thdF -> Mixed, incl. RNA catabolic process, and Pseudouridine synthase, RsuA/RluA-like
CV_RS00395, CV_RS00515, CV_RS21925, CV_RS01720, CV_0387, CV_RS22020, CV_RS03195, CV_RS04305, CV_RS05840, CV_RS06505, CV_RS07380, CV_1587, CV_RS09060, CV_RS12205, rtn, CV_RS15120, CV_RS16005, CV_RS16030, CV_RS17060, pilZ, CV_RS22355, CV_RS19975, CV_RS20210 -> Diguanylate cyclase activity, and HD-GYP domain
CV_RS00395, CV_RS01720, CV_0387, CV_RS05840, CV_RS07380, CV_1587, CV_RS12205, CV_RS16005, CV_RS17060, CV_RS22355 -> HD-GYP domain, and Diguanylate cyclase activity
CV_RS00395, CV_RS01720, CV_0387, CV_RS12205, CV_RS22355 -> HD-GYP domain, and Diguanylate cyclase activity
cafA, rhlE3, rhlE4, pnp, hrpA, pcnB, rne, rhlE2, rhlE1, rpsA, CV_RS15630, rnr, rph -> RNA catabolic process, and S1 domain
CV_RS00515, CV_RS22020, CV_RS03195, CV_RS06505, CV_RS09060, rtn, CV_RS15120, CV_RS16030, pilZ, CV_RS19975, CV_RS20210 -> Mixed, incl. Negative regulation of locomotion, and Cyclic-guanylate-specific phosphodiesterase activity
CV_RS00515, CV_RS03195, CV_RS09060, rtn, CV_RS19975, CV_RS20210 -> Mixed, incl. Cyclic-guanylate-specific phosphodiesterase activity, and Periplasmic sensor-like domain superfamily
rhlE3, rhlE4, hrpA, rhlE2, rpsA, CV_RS15630 -> RNA helicase activity, and Cytosolic ribosome
CV_RS01435, CV_RS03110, CV_RS07410, CV_RS22090, narP, CV_RS09130, rcsB, narX, narL, cviR, cviI -> Helix_turn_helix, Lux Regulon, and Histidine kinase
CV_RS01435, CV_RS07410, CV_RS22090, narP, CV_RS09130, rcsB -> Helix_turn_helix, Lux Regulon, and Histidine kinase
rsbR, CV_RS04285, rsbT, CV_RS04295, CV_RS12275 -> Anti-sigma factor antagonist activity, and Protein serine kinase activity
pilR, pilS, CV_RS00330, rpoN, CV_RS22445, CV_RS22450, CV_RS20930, CV_RS20935 -> Mixed, incl. Sigma-54 interaction domain, ATP-binding site 2, and BON domain
CV_RS19155, CV_RS19160, fliK, CV_RS19170, CV_RS19175 -> Mixed, incl. FliK-like, C-terminal domain superfamily, and 3-hydroxyisobutyrate dehydrogenase-related
CV_RS08480, CV_RS08485, CV_RS08490, CV_RS23870, CV_RS20480 -> Mixed, incl. Host cell cytoplasm, and HD domain
CV_RS02630, CV_RS02635, CV_RS05185, CV_1056, CV_RS05190, CV_RS22715 -> Mixed, incl. Protein of unknown function DUF1484, and Helix-turn-helix XRE-family like proteins
CV_RS01400, CV_RS01545, CV_RS02920, CV_RS02925, CV_RS11770, prgK, prgJ, prgI, prgH, sseE, sseD, CV_RS12595, sseC, cesD, CV_RS22935, CV_RS12620, CV_RS12625, CV_RS22940, CV_RS12635, CV_RS12640, ssaG, CV_RS12650, sctI, ssaJ, CV_RS12665, ssaL, CV_RS23545, CV_RS12705, sctD, escC, CV_RS23550, escV, escR, escS, escT, escU, sipA, sipD, sipC, sipB, spaT, spaR, spaQ, spaP, spaO, spaN, spaM, invC, invB, invA, invE, invG, invF, hilA, iagB, CV_RS15595, CV_RS19050, CV_RS19055 -> Mixed, incl. Secretion, and Tetratricopeptide-like helical domain superfamily
cafA, pnp, pcnB, rne, rhlE1 -> Ribonuclease E/G, and mRNA processing
CV_RS01400, prgK, prgJ, prgI, prgH, sseE, sseD, CV_RS12595, sseC, cesD, CV_RS22935, CV_RS12620, CV_RS12625, CV_RS22940, CV_RS12635, CV_RS12640, ssaG, CV_RS12650, sctI, ssaJ, CV_RS12665, ssaL, CV_RS23545, CV_RS12705, sctD, escC, CV_RS23550, escV, escR, escS, escT, escU, sipA, sipD, sipC, sipB, spaT, spaR, spaQ, spaP, spaO, spaN, spaM, invC, invB, invA, invE, invG, invF, hilA, iagB -> Mixed, incl. Secretion, and Tetratricopeptide-like helical domain superfamily
CV_RS01400, prgK, prgJ, prgI, prgH, ssaJ, escC, escV, escR, escS, escT, escU, sipA, sipD, sipC, sipB, spaT, spaR, spaQ, spaP, spaO, spaN, spaM, invC, invB, invA, invE, invG -> Mixed, incl. Secretion by cell, and Actin binding
prgK, prgJ, prgI, prgH, ssaJ, escC, escV, escR, escS, escT, escU, spaR, spaQ, spaP, spaO, spaN, spaM, invC, invB, invA, invE, invG -> Mixed, incl. Bacterial secretion system, and Type III protein secretion system complex
ssaJ, escC, escV, escR, escS, escT, escU, spaR, spaQ, spaP, spaO, invC, invA -> Bacterial secretion system, and Type III secretion protein HrpO
ssaJ, spaR, spaQ, spaP, invA -> Mixed, incl. Response to host, and Type III secretion protein HrpO
escV, escR, escS, escT, escU -> Mixed, incl. Response to host, and Type III secretion protein HrpO
prgK, prgJ, prgI, prgH, invG -> Mixed, incl. Type III secretion, needle-protein-like, and Type III secretion system lipoprotein HrcJ/YscJ
sipA, sipD, sipC, sipB, spaT -> Actin binding, and Tetratricopeptide TPR-3
sseE, sseD, CV_RS12595, sseC, cesD, CV_RS22935, CV_RS12620, CV_RS12625, CV_RS22940, CV_RS12635, CV_RS12640, ssaG, CV_RS12650, sctI, CV_RS12665, ssaL -> Mixed, incl. EspA/CesA-like, and Protein secretion by the type III secretion system
sseE, sseD, sseC, cesD, CV_RS22935, CV_RS12620, CV_RS22940, CV_RS12635, CV_RS12665, ssaL -> Mixed, incl. EspA/CesA-like, and HrpJ-like domain
sseE, sseD, sseC, cesD, CV_RS22935 -> Mixed, incl. Tetratricopeptide TPR-3, and Secretion system effector C, SseC-like
CV_RS01545, CV_RS02920, CV_RS02925, CV_RS11770, CV_RS15595, CV_RS19050, CV_RS19055 -> Mixed, incl. Protein serine/threonine kinase activity, and C-type lectin fold
CV_RS11810, orgB, orgA, gstA, kptA, CV_RS11855 -> Mixed, incl. Single-stranded DNA binding, and Glutathione S-transferase, C-terminal domain
CV_RS00945, CV_RS00955, CV_RS02620, CV_RS02625, CV_RS02770, ycgR, CV_RS03200, tsaA, CV_RS03700, CV_RS04380, CV_RS04795, CV_RS05545, CV_RS06425, CV_RS06675, CV_RS06680, phbF, CV_RS06690, CV_RS07060, CV_RS07465, CV_RS08075, CV_RS08570, CV_RS09440, CV_RS09575, CV_RS09705, CV_RS09900, CV_RS09905, ompH, CV_RS11575, CV_RS11750, CV_RS11765, CV_RS12300, dedD, folC, CV_RS12320, CV_RS12935, lapB, CV_RS14920, CV_RS15245, lamB, CV_RS16395, CV_RS16640, CV_RS16760, ompC, CV_RS17510, rmpM, CV_RS18810, CV_RS18960, CV_3830, CV_RS18970, lig, CV_RS19325, CV_RS20860, CV_RS20865, cutA, CV_RS21110, CV_RS21130, CV_RS21135 -> Mixed, incl. Porin activity, and TPR repeat
CV_RS00945, CV_RS00955, CV_RS02620, CV_RS02625, CV_RS02770, ycgR, CV_RS03700, CV_RS04795, CV_RS05545, CV_RS06425, CV_RS07060, CV_RS07465, CV_RS08075, CV_RS08570, CV_RS09440, CV_RS09575, CV_RS09705, CV_RS09900, CV_RS09905, ompH, CV_RS11750, CV_RS11765, CV_RS12300, dedD, folC, CV_RS12320, lapB, CV_RS14920, CV_RS15245, lamB, CV_RS16395, CV_RS16640, CV_RS16760, ompC, CV_RS17510, rmpM, CV_RS18810, CV_RS18960, CV_3830, CV_RS18970, lig, CV_RS19325, CV_RS20860, CV_RS20865, cutA, CV_RS21110, CV_RS21130, CV_RS21135 -> Mixed, incl. Porin activity, and Protein glycosylation
CV_RS00945, CV_RS00955, CV_RS02620, CV_RS02625, CV_RS02770, ycgR, CV_RS04795, CV_RS05545, CV_RS06425, CV_RS07465, CV_RS08570, CV_RS09440, CV_RS09900, CV_RS09905, CV_RS11765, CV_RS12300, dedD, folC, CV_RS12320, lapB, CV_RS14920, CV_RS16395, CV_RS16640, CV_RS16760, CV_RS17510, CV_RS18810, lig, CV_RS19325, CV_RS20860, CV_RS20865, cutA, CV_RS21110, CV_RS21130, CV_RS21135 -> Mostly uncharacterized, incl. Protein glycosylation, and Peptidoglycan binding
CV_RS00945, CV_RS00955, CV_RS02620, CV_RS02625, CV_RS02770, ycgR, CV_RS04795, CV_RS05545, CV_RS06425, CV_RS07465, CV_RS08570, CV_RS09440, CV_RS09900, CV_RS09905, CV_RS11765, CV_RS12320, lapB, CV_RS14920, CV_RS16395, CV_RS16640, CV_RS16760, CV_RS17510, CV_RS18810, lig, CV_RS19325, CV_RS20860, CV_RS20865 -> Mostly uncharacterized, incl. Protein glycosylation, and Peptidoglycan binding
